# RNA processing > pre-mRNA splicing > spliceosome-associated non-snRNP factor activities > splicing factor (SLU7)

Organism: Lolium perenne
Source: MapMan bin assignment (PLAZA 5.0)

Genes assigned to this bin (2):
- V3.Lp_chr7_0.1G7598
- V3.Lp_chr7_0.1G7602

Identifier: 16.2.6.9
Parent bin: RNA processing > pre-mRNA splicing > spliceosome-associated non-snRNP factor activities
